Vesicle trafficking > post-Golgi trafficking > vesicle tethering > TRAPP-II complex-specific components > plant-specific component TRIPP
Brassica rapa, MapMan bin assignment (PLAZA 5.0)

Identifier: 22.3.4.6.5
Parent bin: Vesicle trafficking > post-Golgi trafficking > vesicle tethering > TRAPP-II complex-specific components

Genes assigned to this bin (2):
- BraA01t03713Z
- BraA03t13202Z
